Polypeptide chain elongation in Dipodomys ordii

Class: Protein biosynthesis. Proteins placed by automatic annotation (unreviewed entries).

Member: protein-synthesizing GTPase (EC 3.6.5.3). Genes: Gfm1 (A0A1S3F6P1)
  GTP + H2O = GDP + phosphate + H(+) [RHEA:19669]
